A KEGG organism pathway
Organism: Vigna umbellata (ricebean) (Eukaryotes > Plants > Eudicots > Pea family)
Derived from the reference map by orthology, which does not show that the pathway is active here.
Only part of this genome's gene assignments is listed here.

Interactions and regulation (reference wiring, genes placed by orthology)
* Key: -> activation, -| inhibition, => induced expression, =| repressed expression, --- binding, -+- dissociation, ..> indirect effect, -/- lost interaction, ... state change.
* Indole-3-acetate is linked to 124843890 [TIR1] and the complex of TMK1 group (TMK1, 124821108 [TMK], 124823523 [TMK], 124829477 [TMK], 124830366 [TMK], 124832053 [TMK], 124832054 [TMK], 124833490 [TMK], 124838461 [TMK]) + ABP1 (relation type not given)
* 124843890 [TIR1] -| IAA29 group (IAA29, IAA11, 124828202 [IAA], 124844885 [IAA]) (ubiquitination)
* IAA29 group -+- ETT/ARF9/124827372 [ARF]
* ETT/ARF9/124827372 [ARF] => IAA29 group; 124836427 [GH3]; 124819428 [SAUR] group (124819428 [SAUR], 124826865 [SAUR], 124827322 [SAUR], 124828561 [SAUR], 124833546 [SAUR], 124836222 [SAUR], 124836284 [SAUR], 124840823 [SAUR], 124846254 [SAUR])
* TMK1 group -> 124819713 [PMA1] group (124819713 [PMA1], 124824265 [PMA1], 124825734 [PMA1], 124825740 [PMA1], 124831671 [PMA1], 124833803 [PMA1], 124835122 [PMA1], 124835123 [PMA1], 124835889 [PMA1], 124843129 [PMA1], 124843266 [PMA1], 124848903 [PMA1]); IAA29 group; 124835868 [MKK4_5] (phosphorylation)
* TMK1 group -| TAR2 group (TAR2, 124826623 [TAA1], 124838431 [TAA1], 124840687 [TAA1]); 124823557 [PP2C] group (124823557 [PP2C], 124823807 [PP2C], 124823808 [PP2C], 124823934 [PP2C], 124827810 [PP2C], 124829463 [PP2C], 124829467 [PP2C], 124831894 [PP2C], 124839285 [PP2C], 124841304 [PP2C], 124841305 [PP2C], 124845838 [PP2C], 124846955 [PP2C]) (phosphorylation)
* 124835868 [MKK4_5] -> MPK3/MPK10 (phosphorylation)
* Zeatin/N6-(Delta2-Isopentenyl)-adenine/Dihydrozeatin is linked to HK2 group (HK2, HK3, 124821114 [AHK2_3_4], 124824030 [AHK2_3_4], 124830365 [AHK2_3_4]) (relation type not given)
* HK2 group -> 124846700 [AHP] (phosphorylation)
* 124846700 [AHP] -> RR10 group (RR10, 124828058 [ARR-B], 124828234 [ARR-B], 124847443 [ARR-B]) (phosphorylation)
* RR10 group => 124826646 [ARR-A]
* Gibberellin A1/Gibberellin A4 is linked to 124826950 [GID1] (relation type not given)
* 124826950 [GID1] -> 124822406 [DELLA]/124834108 [DELLA]/124837422 [DELLA]
* 124822406 [DELLA]/124834108 [DELLA]/124837422 [DELLA] -+- 124820110 [PIF]/124826571 [PIF3]
* LOC124840857 -| 124822406 [DELLA]/124834108 [DELLA]/124837422 [DELLA] (ubiquitination)
* Abscisate is linked to PYL4/124822110 [PYL]/124829518 [PYL] (relation type not given)
* PYL4/124822110 [PYL]/124829518 [PYL] -| 124823557 [PP2C] group
* 124823557 [PP2C] group -| 124820121 [SNRK2] group (124820121 [SNRK2], 124820883 [SNRK2], 124828170 [SNRK2], 124835300 [SNRK2], 124837340 [SNRK2], 124837880 [SNRK2], 124839027 [SNRK2], 124841176 [SNRK2], 124845348 [SNRK2], 124846116 [SNRK2], 124846756 [SNRK2], 124847007 [SNRK2]) (dephosphorylation)
* 124820121 [SNRK2] group -> 124822041 [ABF] group (124822041 [ABF], 124827721 [ABF], 124832421 [ABF], 124835745 [ABF], 124842427 [ABF], 124847363 [ABF])
* Ethylene is linked to ETR1 group (ETR1, 124837853 [ETR], 124842242 [ETR], 124844315 [ETR]) (relation type not given)
* ETR1 group -> 124828734 [CTR1]/124831875 [CTR1]
* 124828734 [CTR1]/124831875 [CTR1] -| 124835868 [MKK4_5] (indirect effect)
* 124835868 [MKK4_5] -> MPK10 (phosphorylation)
* Brassinolide is linked to BRI1 (relation type not given)
* the complex of BRI1 + BAK1/124834630 [BAK1]/124834632 [BAK1] -> BSK2/BSK1/124841725 [BSK] (phosphorylation)
* 124825892 [ASK6_7_9] group (124825892 [ASK6_7_9], 124828827 [ASK6_7_9], 124838408 [ASK6_7_9], 124842274 [ASK6_7_9], 124844148 [ASK6_7_9]) -| 124834415 [BZR1_2] group (124834415 [BZR1_2], 124834423 [BZR1_2], 124837269 [BZR1_2], 124839717 [BZR1_2]) (phosphorylation)
* 124834415 [BZR1_2] group => 124823752 [TCH4] group (124823752 [TCH4], 124828245 [TCH4], 124835076 [TCH4], 124835077 [TCH4], 124835079 [TCH4], 124835080 [TCH4])
* 124828532 [JAZ]/124842515 [JAZ]/124844745 [JAZ] -+- 124830081 [MYC2]
* 124831398 [PSK]/124834485 [PSK] -> the complex of 124825489 [PSKR2]/124834537 [PSKR2] + BAK1/124834630 [BAK1]/124834632 [BAK1] + 124844652 [CALM]
* 124825489 [PSKR2]/124834537 [PSKR2] -> CPK24 group (CPK24, CDPK9, CPK17, CRK3, CPK13, 124819484 [CPK], 124820001 [CPK], 124820229 [CPK], 124822904 [CPK], 124823686 [CPK], 124823828 [CPK], 124823829 [CPK], 124825742 [CPK], 124826482 [CPK], 124826576 [CPK], 124827162 [CPK], 124827310 [CPK], 124828302 [CPK], 124830802 [CPK], 124832493 [CPK], 124832497 [CPK], 124833082 [CPK], 124833643 [CPK], 124834578 [CPK], 124834654 [CPK], 124835827 [CPK], 124836332 [CPK], 124839648 [CPK], 124844281 [CPK], 124845938 [CPK], 124845939 [CPK], 124846445 [CPK], 124847863 [CPK])
* 124825489 [PSKR2]/124834537 [PSKR2] -> 124834909 [CNGC17] via 3',5'-Cyclic GMP
* CPK24 group -> GS2 group (GS2, 124825643 [glnA], 124825644 [glnA], 124825645 [glnA], 124825646 [glnA], 124834104 [glnA], 124834522 [glnA]) (phosphorylation)
* 124834909 [CNGC17] is linked to Potassium cation (relation type not given)
* 124834909 [CNGC17] -> 124844652 [CALM] via Calcium cation
* 124844652 [CALM] -> 124824843 [YUCCA] group (124824843 [YUCCA], 124827904 [YUCCA], 124828092 [YUCCA], 124828100 [YUCCA], 124830413 [YUCCA], 124834635 [YUCCA], 124834636 [YUCCA], 124838384 [YUCCA], 124839246 [YUCCA], 124839517 [YUCCA], 124841532 [YUCCA], 124841533 [YUCCA], 124842355 [YUCCA], 124846420 [YUCCA])
* the complex of 124825489 [PSKR2]/124834537 [PSKR2] + BAK1/124834630 [BAK1]/124834632 [BAK1] --- 124819713 [PMA1] group
* 124819713 [PMA1] group is linked to H+ (relation type not given)

Genes
* 124821108: receptor protein kinase TMK1-like [K00924; EC 2.7.11.1]
* 124823523: receptor protein kinase TMK1-like [K00924; EC 2.7.11.1]
* TMK1 (124829067): receptor protein kinase TMK1 [K00924; EC 2.7.11.1]
* 124829477: receptor-like kinase TMK4 [K00924; EC 2.7.11.1]
* 124830366: receptor protein kinase TMK1-like [K00924; EC 2.7.11.1]
* 124832053: receptor-like kinase TMK4 [K00924; EC 2.7.11.1]
* 124832054: receptor-like kinase TMK4 [K00924; EC 2.7.11.1]
* 124833490: receptor-like kinase TMK3 [K00924; EC 2.7.11.1]
* 124838461: receptor protein kinase TMK1-like [K00924; EC 2.7.11.1]
* 124819713: ATPase 9, plasma membrane-type-like [K01535; EC 7.1.2.1]
* 124824265: plasma membrane ATPase 4-like [K01535; EC 7.1.2.1]
* 124825734: plasma membrane ATPase 4 [K01535; EC 7.1.2.1]
* 124825740: ATPase 11, plasma membrane-type [K01535; EC 7.1.2.1]
* 124831671: ATPase 8, plasma membrane-type-like [K01535; EC 7.1.2.1]
* 124833803: plasma membrane ATPase 4-like isoform X1 [K01535; EC 7.1.2.1]
* 124835122: ATPase 11, plasma membrane-type-like [K01535; EC 7.1.2.1]
* 124835123: plasma membrane ATPase 2 [K01535; EC 7.1.2.1]
* 124835889: plasma membrane ATPase-like [K01535; EC 7.1.2.1]
* 124843129: ATPase 10, plasma membrane-type [K01535; EC 7.1.2.1]
* 124843266: ATPase 9, plasma membrane-type [K01535; EC 7.1.2.1]
* 124848903: ATPase 11, plasma membrane-type-like [K01535; EC 7.1.2.1]
* 124825643: glutamine synthetase N-1 isoform X1 [K01915; EC 6.3.1.2]
* 124825644: glutamine synthetase N-1 isoform X1 [K01915; EC 6.3.1.2]
* 124825645: glutamine synthetase cytosolic isozyme 2-like [K01915; EC 6.3.1.2]
* 124825646: glutamine synthetase N-1-like [K01915; EC 6.3.1.2]
* GS2 (124832313): glutamine synthetase leaf isozyme, chloroplastic [K01915; EC 6.3.1.2]
* 124834104: glutamine synthetase nodule isozyme [K01915; EC 6.3.1.2]
* 124834522: glutamine synthetase PR-2 [K01915; EC 6.3.1.2]
* 124844652: calmodulin-like protein 11 [K02183]
* 124824843: indole-3-pyruvate monooxygenase YUCCA6-like [K11816; EC 1.14.13.168]
* 124827904: probable indole-3-pyruvate monooxygenase YUCCA4 [K11816; EC 1.14.13.168]
* 124828092: probable indole-3-pyruvate monooxygenase YUCCA10 [K11816; EC 1.14.13.168]
* 124828100: probable indole-3-pyruvate monooxygenase YUCCA10 [K11816; EC 1.14.13.168]
* 124830413: probable indole-3-pyruvate monooxygenase YUCCA4 [K11816; EC 1.14.13.168]
* 124834635: probable indole-3-pyruvate monooxygenase YUCCA8 [K11816; EC 1.14.13.168]
* 124834636: probable indole-3-pyruvate monooxygenase YUCCA8 [K11816; EC 1.14.13.168]
* 124838384: indole-3-pyruvate monooxygenase YUCCA2-like [K11816; EC 1.14.13.168]
* 124839246: indole-3-pyruvate monooxygenase YUCCA2-like [K11816; EC 1.14.13.168]
* 124839517: probable indole-3-pyruvate monooxygenase YUCCA8 [K11816; EC 1.14.13.168]
* 124841532: probable indole-3-pyruvate monooxygenase YUCCA3 [K11816; EC 1.14.13.168]
* 124841533: probable indole-3-pyruvate monooxygenase YUCCA3 [K11816; EC 1.14.13.168]
* 124842355: probable indole-3-pyruvate monooxygenase YUCCA11 [K11816; EC 1.14.13.168]
* 124846420: probable indole-3-pyruvate monooxygenase YUCCA8 [K11816; EC 1.14.13.168]
* 124826571: LOW QUALITY PROTEIN: transcription factor PIF3-like [K12126]
* 124819484: CDPK-related kinase 5-like [K13412; EC 2.7.11.1]
* 124820001: calcium-dependent protein kinase 2-like [K13412; EC 2.7.11.1]
* 124820229: calcium-dependent protein kinase 26 [K13412; EC 2.7.11.1]
* 124822904: calcium-dependent protein kinase 28-like isoform X1 [K13412; EC 2.7.11.1]
* 124823686: CDPK-related kinase 7-like isoform X1 [K13412; EC 2.7.11.1]
* 124823828: calcium-dependent protein kinase 20-like [K13412; EC 2.7.11.1]
* 124823829: calcium-dependent protein kinase 20-like isoform X1 [K13412; EC 2.7.11.1]
* 124825742: calcium-dependent protein kinase 10-like [K13412; EC 2.7.11.1]
* 124826482: calcium-dependent protein kinase 32-like [K13412; EC 2.7.11.1]
* 124826576: CDPK-related kinase 5-like isoform X1 [K13412; EC 2.7.11.1]
* 124827162: calcium-dependent protein kinase SK5 [K13412; EC 2.7.11.1]
* 124827310: calcium-dependent protein kinase 1-like [K13412; EC 2.7.11.1]
* 124828302: calcium-dependent protein kinase 26-like [K13412; EC 2.7.11.1]
* 124830802: CDPK-related kinase 5-like [K13412; EC 2.7.11.1]
* CPK24 (124831367): calcium-dependent protein kinase 24 [K13412; EC 2.7.11.1]
* CDPK9 (124831807): calcium-dependent protein kinase SK5-like [K13412; EC 2.7.11.1]
* CPK17 (124832441): calcium-dependent protein kinase 2-like isoform X1 [K13412; EC 2.7.11.1]
* 124832493: calcium-dependent protein kinase 4-like [K13412; EC 2.7.11.1]
* 124832497: calcium-dependent protein kinase 4-like [K13412; EC 2.7.11.1]
* 124833082: calcium-dependent protein kinase 26-like [K13412; EC 2.7.11.1]
* 124833643: calcium-dependent protein kinase 2-like [K13412; EC 2.7.11.1]
* 124834578: calcium-dependent protein kinase 3-like [K13412; EC 2.7.11.1]
* 124834654: calcium-dependent protein kinase 10-like [K13412; EC 2.7.11.1]
* 124835827: CDPK-related kinase 6-like isoform X1 [K13412; EC 2.7.11.1]
* 124836332: calcium-dependent protein kinase 32-like isoform X1 [K13412; EC 2.7.11.1]
* CRK3 (124836994): CDPK-related kinase 3-like [K13412; EC 2.7.11.1]
* 124839648: calcium-dependent protein kinase 28-like [K13412; EC 2.7.11.1]
* 124844281: calcium-dependent protein kinase 1 [K13412; EC 2.7.11.1]
* 124845938: LOW QUALITY PROTEIN: calcium-dependent protein kinase 29-like [K13412; EC 2.7.11.1]
* 124845939: calcium-dependent protein kinase 29-like [K13412; EC 2.7.11.1]
* 124846445: calcium-dependent protein kinase 2-like [K13412; EC 2.7.11.1]
* 124847863: calcium and calcium/calmodulin-dependent serine/threonine-protein kinase [K13412; EC 2.7.11.1]
* CPK13 (124849188): calcium-dependent protein kinase 13 [K13412; EC 2.7.11.1]
* 124835868: LOW QUALITY PROTEIN: mitogen-activated protein kinase kinase 5-like [K13413; EC 2.7.12.2]
* BRI1 (124825082): systemin receptor SR160 [K13415; EC 2.7.10.1, 2.7.11.1]
* 124834630: BRASSINOSTEROID INSENSITIVE 1-associated receptor kinase 1-like isoform X1 [K13416; EC 2.7.10.1, 2.7.11.1]
* 124834632: BRASSINOSTEROID INSENSITIVE 1-associated receptor kinase 1-like [K13416; EC 2.7.10.1, 2.7.11.1]
* BAK1 (124839466): LOW QUALITY PROTEIN: BRASSINOSTEROID INSENSITIVE 1-associated receptor kinase 1-like [K13416; EC 2.7.10.1, 2.7.11.1]
* 124830081: transcription factor MYC2-like [K13422]
* 124831097: basic form of pathogenesis-related protein 1-like [K13449]
* 124831155: LOW QUALITY PROTEIN: pathogenesis-related protein 1-like [K13449]
* 124844851: basic form of pathogenesis-related protein 1-like [K13449]
* 124828532: protein TIFY 10A-like [K13464]
* 124842515: LOW QUALITY PROTEIN: protein TIFY 6B-like [K13464]
* 124844745: protein TIFY 3-like isoform X1 [K13464]
* 124822041: protein ABSCISIC ACID-INSENSITIVE 5-like isoform X1 [K14432]
* 124827721: bZIP transcription factor 46-like isoform X1 [K14432]
* 124832421: ABSCISIC ACID-INSENSITIVE 5-like protein 2 [K14432]
* 124835745: protein FD-like [K14432]
* 124842427: protein ABSCISIC ACID-INSENSITIVE 5-like [K14432]
* 124847363: ABSCISIC ACID-INSENSITIVE 5-like protein 2 isoform X1 [K14432]
* IAA29 (124822818): auxin-responsive protein IAA29 [K14484]
* 124828202: auxin-responsive protein IAA29-like [K14484]
* IAA11 (124841231): auxin-responsive protein IAA11 [K14484]
* 124844885: auxin-induced protein AUX28-like [K14484]
* 124843890: protein TRANSPORT INHIBITOR RESPONSE 1-like [K14485]
* 124827372: auxin response factor 2A-like isoform X1 [K14486]
* ETT (124833192): auxin response factor 3-like [K14486]
* ARF9 (124846554): auxin response factor 9-like isoform X1 [K14486]
* 124836427: probable indole-3-acetic acid-amido synthetase GH3.1 [K14487]
* 124819428: auxin-induced protein 15A-like [K14488]
* 124826865: auxin-responsive protein SAUR50 [K14488]
* 124827322: auxin-responsive protein SAUR19-like [K14488]
* 124828561: uncharacterized protein LOC124828561 isoform X1 [K14488]
* 124833546: auxin-induced protein 6B-like [K14488]
* 124836222: indole-3-acetic acid-induced protein ARG7-like [K14488]
* 124836284: auxin-responsive protein SAUR71-like [K14488]
* 124840823: auxin-induced protein 6B-like [K14488]
* 124846254: auxin-induced protein 15A-like [K14488]
* 124821114: histidine kinase 4-like [K14489; EC 2.7.13.3]
* 124824030: histidine kinase 4-like [K14489; EC 2.7.13.3]
* HK2 (124827510): histidine kinase 2 [K14489; EC 2.7.13.3]
* 124830365: histidine kinase 4-like [K14489; EC 2.7.13.3]
* HK3 (124841098): histidine kinase 3 isoform X1 [K14489; EC 2.7.13.3]
* 124846700: histidine-containing phosphotransfer protein 1-like [K14490]
* 124828058: two-component response regulator ORR21-like [K14491]
* 124828234: putative two-component response regulator-like APRR6 [K14491]
* RR10 (124831824): two-component response regulator ARR12-like isoform X1 [K14491]
* 124847443: two-component response regulator ORR21-like isoform X1 [K14491]
* 124826646: two-component response regulator ARR6-like isoform X1 [K14492]
* 124826950: gibberellin receptor GID1C [K14493; EC 3.-.-.-]
* 124822406: DELLA protein 1-like [K14494]
* 124834108: DELLA protein 1-like [K14494]
* 124837422: DELLA protein GAI-like [K14494]
* LOC124840857 (124840857): F-box protein GID2 [K14495]
* 124822110: abscisic acid receptor PYR1-like [K14496]
* 124829518: abscisic acid receptor PYL9-like [K14496]
* PYL4 (124847799): abscisic acid receptor PYL4-like [K14496]
* 124823557: protein phosphatase 2C 56-like [K14497; EC 3.1.3.16]
* 124823807: protein phosphatase 2C 77-like [K14497; EC 3.1.3.16]
* 124823808: protein phosphatase 2C 16-like [K14497; EC 3.1.3.16]
* 124823934: protein phosphatase 2C 37-like [K14497; EC 3.1.3.16]
* 124827810: protein phosphatase 2C 77-like [K14497; EC 3.1.3.16]
* 124829463: protein phosphatase 2C 77-like [K14497; EC 3.1.3.16]
* 124829467: protein phosphatase 2C 53-like [K14497; EC 3.1.3.16]
* 124831894: protein phosphatase 2C 37-like isoform X1 [K14497; EC 3.1.3.16]
* 124839285: protein phosphatase 2C 53-like [K14497; EC 3.1.3.16]
* 124841304: protein phosphatase 2C 51-like isoform X1 [K14497; EC 3.1.3.16]
* 124841305: protein phosphatase 2C 51-like [K14497; EC 3.1.3.16]
* 124845838: probable protein phosphatase 2C 6 [K14497; EC 3.1.3.16]
* 124846955: probable protein phosphatase 2C 8 [K14497; EC 3.1.3.16]
* 124820121: serine/threonine-protein kinase SAPK3-like isoform X1 [K14498; EC 2.7.11.1]
* 124820883: serine/threonine-protein kinase SRK2A isoform X1 [K14498; EC 2.7.11.1]
* 124828170: serine/threonine-protein kinase SAPK2 [K14498; EC 2.7.11.1]
* 124835300: serine/threonine-protein kinase SRK2I-like [K14498; EC 2.7.11.1]
* 124837340: serine/threonine-protein kinase SRK2A-like [K14498; EC 2.7.11.1]
* 124837880: serine/threonine-protein kinase SRK2E isoform X1 [K14498; EC 2.7.11.1]
* 124839027: serine/threonine-protein kinase SRK2A-like [K14498; EC 2.7.11.1]
* 124841176: serine/threonine-protein kinase SRK2A-like isoform X1 [K14498; EC 2.7.11.1]
* 124845348: serine/threonine-protein kinase SRK2E-like isoform X1 [K14498; EC 2.7.11.1]
* 124846116: serine/threonine-protein kinase SRK2E-like [K14498; EC 2.7.11.1]
* 124846756: serine/threonine-protein kinase SAPK2-like [K14498; EC 2.7.11.1]
* 124847007: serine/threonine-protein kinase SRK2E-like [K14498; EC 2.7.11.1]
* BSK2 (124836355): serine/threonine-protein kinase BSK2 [K14500; EC 2.7.11.1]
* BSK1 (124838661): serine/threonine-protein kinase BSK1 isoform X1 [K14500; EC 2.7.11.1]
* 124841725: serine/threonine-protein kinase BSK3-like [K14500; EC 2.7.11.1]
* 124825892: shaggy-related protein kinase eta-like [K14502; EC 2.7.11.1]
* 124828827: shaggy-related protein kinase eta [K14502; EC 2.7.11.1]
* 124838408: shaggy-related protein kinase eta-like isoform X1 [K14502; EC 2.7.11.1]
* 124842274: shaggy-related protein kinase eta-like isoform X1 [K14502; EC 2.7.11.1]
* 124844148: shaggy-related protein kinase eta-like isoform X1 [K14502; EC 2.7.11.1]
* 124834415: protein BRASSINAZOLE-RESISTANT 2-like [K14503]
* 124834423: protein BRASSINAZOLE-RESISTANT 2-like [K14503]
* 124837269: BES1/BZR1 homolog protein 2-like [K14503]
* 124839717: BES1/BZR1 homolog protein 2-like [K14503]
* 124823752: probable xyloglucan endotransglucosylase/hydrolase protein 23 [K14504; EC 2.4.1.207]
* 124828245: probable xyloglucan endotransglucosylase/hydrolase protein 23 [K14504; EC 2.4.1.207]
* 124835076: probable xyloglucan endotransglucosylase/hydrolase protein 23 [K14504; EC 2.4.1.207]
* 124835077: probable xyloglucan endotransglucosylase/hydrolase protein 23 [K14504; EC 2.4.1.207]
* 124835079: xyloglucan endotransglucosylase/hydrolase protein 22-like [K14504; EC 2.4.1.207]
* 124835080: probable xyloglucan endotransglucosylase/hydrolase protein 23 [K14504; EC 2.4.1.207]
* 124835328: jasmonoyl--L-amino acid synthetase JAR4-like [K14506; EC 6.3.2.52]
* 124836775: jasmonoyl--L-amino acid synthetase JAR4-like [K14506; EC 6.3.2.52]
* ETR1 (124825852): ethylene receptor isoform X1 [K14509; EC 2.7.13.-]
* 124837853: protein EIN4-like [K14509; EC 2.7.13.-]
* 124842242: ethylene response sensor 1-like [K14509; EC 2.7.13.-]
* 124844315: ethylene receptor 2-like [K14509; EC 2.7.13.-]
* 124828734: serine/threonine-protein kinase CTR1-like [K14510; EC 2.7.11.1]
* 124831875: serine/threonine-protein kinase CTR1-like [K14510; EC 2.7.11.1]
* MPK10 (124822742): LOW QUALITY PROTEIN: mitogen-activated protein kinase homolog MMK1-like [K14512; EC 2.7.11.24]
* LOC124830120 (124830120): ethylene-responsive transcription factor 1 [K14516]
* 124820110: transcription factor PIF4-like isoform X1 [K16189]
* 124826623: tryptophan aminotransferase-related protein 2-like isoform X1 [K16903; EC 2.6.1.99]
* 124838431: L-tryptophan--pyruvate aminotransferase 1-like [K16903; EC 2.6.1.99]
* 124840687: tryptophan aminotransferase-related protein 2-like [K16903; EC 2.6.1.99]
* TAR2 (124842789): tryptophan aminotransferase-related protein 2-like isoform X1 [K16903; EC 2.6.1.99]
* MPK3 (124838305): mitogen-activated protein kinase 3 [K20536; EC 2.7.11.24]
* ABP1 (124846701): auxin-binding protein [K27415]
* 124825489: phytosulfokine receptor 2-like [K27626; EC 2.7.11.1]
* 124834537: phytosulfokine receptor 2-like [K27626; EC 2.7.11.1]
* 124831398: phytosulfokines 3-like [K27627]
* 124834485: putative phytosulfokines 6 [K27627]
* 124834909: cyclic nucleotide gated channel 17 [K27629]

This pathway is Plant hormone signal transduction - Vigna umbellata (ricebean).
KEGG pathway vum04075
Class: Environmental Information Processing > Signal transduction
